D-alanine biosynthesis in Bacillus infantis NRRL B-14911

Class: Amino-acid biosynthesis. Proteins placed by automatic annotation (unreviewed entries).

Sub-pathway: D-alanine from L-alanine
Step 1 of 1: alanine racemase (EC 5.1.1.1). Genes: N288_01510 (U5L4X4)
  L-alanine = D-alanine [RHEA:20249]
